formaldehyde oxidation VII (THF pathway)

Organism: Setaria italica
Source: SetariaCyc table of 20230103 (computationally predicted pathway/genome database)

Reaction steps:
1. formaldehyde + a tetrahydrofolate => a 5,10-methylenetetrahydrofolate + H2O (EC 2.1.2; RXN-2881; spontaneous)
2. a 5,10-methylenetetrahydrofolate + NADP+ <=> a 5,10-methenyltetrahydrofolate + NADPH (EC 1.5.1.5; METHYLENETHFDEHYDROG-NADP-RXN)
   enzyme: methylenetetrahydrofolate dehydrogenase, encoded by Seita.1G109700, Seita.3G036900, Seita.2G178100
3. a 5,10-methenyltetrahydrofolate + H2O <=> an N10-formyltetrahydrofolate + H+ (EC 3.5.4.9; METHENYLTHFCYCLOHYDRO-RXN)
   enzyme: methenyltetrahydrofolate cyclohydrolase, encoded by Seita.1G109700, Seita.3G036900, Seita.2G178100
4. an N10-formyltetrahydrofolate + H2O => a tetrahydrofolate + formate + H+ (EC 3.5.1.10; FORMYLTHFDEFORMYL-RXN)
   enzyme: formyltetrahydrofolate deformylase, encoded by Seita.9G577800, Seita.1G220500

Genes (5): Seita.1G109700, Seita.3G036900, Seita.2G178100, Seita.9G577800, Seita.1G220500

Identifier: PWY-7909
Pathway class: Formaldehyde Oxidation
Linked pathways: formate -> formate assimilation into 5,10-methylenetetrahydrofolate -> formate oxidation to CO2
Evidence in the reference record: computational
